EMBL GEMs Acinetobacter defluvii WCHA30: Vitamins and Cofactor Biosynthesis
Organism: Acinetobacter defluvii WCHA30
5 reactions and 3 genes.
The model file names no subsystems; reactions are grouped by the subsystem or pathway that their identifiers have in BiGG, VMH, KEGG or MetaCyc, so a group may be only a fragment of its pathway.

1. Acyl Carrier Protein Synthase (ACPS), EC 3.6.1.-
   Coenzyme A + H2O => 2 H+ + Pantetheine 4'-phosphate + Adenosine 3',5'-bisphosphate  (cytosol)
   Genes: WP_065995417.1

2. Hydroxymethylpyrimidine kinase (CTP) (HMPK2)
   4-Amino-5-hydroxymethyl-2-methylpyrimidine + CTP => 4-Amino-2-methyl-5-phosphomethylpyrimidine + CDP + H+  (cytosol)
   Genes: WP_065994830.1

3. Hydroxymethylpyrimidine kinase (UTP) (HMPK3)
   4-Amino-5-hydroxymethyl-2-methylpyrimidine + UTP => 4-Amino-2-methyl-5-phosphomethylpyrimidine + H+ + UDP  (cytosol)
   Genes: WP_065994830.1

4. Hydroxymethylpyrimidine kinase (GTP) (HMPK4)
   4-Amino-5-hydroxymethyl-2-methylpyrimidine + GTP => 4-Amino-2-methyl-5-phosphomethylpyrimidine + GDP + H+  (cytosol)
   Genes: WP_065994830.1

5. Phosphopantothenate-cysteine ligase (PPNCL), EC 6.3.2.5
   D-4'-Phosphopantothenate + CTP + L-Cysteine => N-((R)-4-Phosphopantothenoyl)-L-cysteine + CDP + H+ + Phosphate  (cytosol)
   Genes: WP_065993518.1

Genes: WP_065995417.1, WP_065994830.1, WP_065993518.1